One subsystem of EMBL GEMs Ezakiella massiliensis Marseille P2951, a genome-scale metabolic model of Ezakiella massiliensis Marseille P2951: 7 reactions and 6 genes.
The model file names no subsystems; reactions are grouped by the subsystem or pathway that their identifiers have in BiGG, VMH, KEGG or MetaCyc, so a group may be only a fragment of its pathway.

1. Ribose-5-phosphate isomerase, EC 5.3.1.6
   Alpha-D-Ribose 5-phosphate <=> D-Ribulose 5-phosphate  (cytosol)
   Genes: WP_075574691.1

2. Ribulose 5-phosphate 3-epimerase, EC 5.1.3.1
   D-Ribulose 5-phosphate <=> D-Xylulose 5-phosphate  (cytosol)
   Genes: WP_075573678.1

3. Transketolase, EC 2.2.1.1
   Alpha-D-Ribose 5-phosphate + D-Xylulose 5-phosphate <=> Glyceraldehyde 3-phosphate + Sedoheptulose 7-phosphate  (cytosol)
   Genes: WP_075573759.1

4. Transaldolase, EC 2.2.1.2
   Glyceraldehyde 3-phosphate + Sedoheptulose 7-phosphate <=> D-Erythrose 4-phosphate + D-Fructose 6-phosphate  (cytosol)
   Genes: WP_075573603.1

5. Sedoheptulose 1,7-bisphosphate D-glyceraldehyde-3-phosphate-lyase, EC 4.1.2.13
   Sedoheptulose 1,7-bisphosphate <=> Dihydroxyacetone phosphate + D-Erythrose 4-phosphate  (cytosol)
   Genes: WP_075573955.1

6. Transketolase, EC 2.2.1.1
   D-Erythrose 4-phosphate + D-Xylulose 5-phosphate <=> D-Fructose 6-phosphate + Glyceraldehyde 3-phosphate  (cytosol)
   Genes: WP_075573759.1

7. Phosphofructokinase (s7p), EC 2.7.1.11
   ATP + Sedoheptulose 7-phosphate => ADP + H+ + Sedoheptulose 1,7-bisphosphate  (cytosol)
   Genes: WP_075573755.1

Subsystem: Pentose phosphate pathway